D-alanine biosynthesis in Streptomyces caeruleatus

Class: Amino-acid biosynthesis. Proteins placed by automatic annotation (unreviewed entries).

Sub-pathway: D-alanine from L-alanine
Step 1 of 1: alanine racemase (EC 5.1.1.1). Genes: AQJ67_26355 (A0A101TV98)
  L-alanine = D-alanine [RHEA:20249]
